AGORA2 Campylobacter curvus DSM 6644: Tyrosine metabolism
Organism: Campylobacter curvus DSM 6644
8 reactions and 17 genes.

1. 3, 4-Dihydroxyphenylethyleneglycol:NAD+ Oxidoreductase, EC 1.1.1.1
   3,4-Dihydroxymandelaldehyde + proton + Nicotinamide adenine dinucleotide - reduced ⇌ 3,4-Dihydroxyphenylethyleneglycol + Nicotinamide adenine dinucleotide  (cytosol)
   Genes: CCVT_RS08300 or C514_RS0103895 or CCVT_RS05940
   Rhea 31150; KEGG R04880; MetaNetX MNXR94833

2. Arogenate dehydrogenase (NAD+), EC 1.3.1.43
   L-Arogenate + Nicotinamide adenine dinucleotide ⇌ Carbon dioxide + Nicotinamide adenine dinucleotide - reduced + L-tyrosine  (cytosol)
   Genes: 1121268.3.319_24.peg
   MetaNetX MNXR7251

3. 2-iminoacetate synthase
   S-Adenosyl-L-methionine + Nicotinamide adenine dinucleotide phosphate - reduced + L-tyrosine ⇌ 5-Deoxyadenosine + proton + Iminoglycine + L-methionine + Nicotinamide adenine dinucleotide phosphate + p-Cresol  (cytosol)
   Genes: 1121268.3.559.peg

4. Tyrosine Transaminase, EC 2.6.1.1, 2.6.1.5, 2.6.1.57, 2.6.1.9
   2-Oxoglutarate + L-tyrosine ⇌ 3-(4-hydroxyphenyl)pyruvate + L-glutamate  (cytosol)
   Genes: 1121268.3.1888_21.peg or 1121268.3.245_17_20.peg or 1121268.3.245_17_20.peg or 1121268.3.555_21.peg
   KEGG R00734; MetaNetX MNXR105000

5. 3-Maleylpyruvate cis-trans-isomerase
   Maleylpyruvate ⇌ 3-Fumarylpyruvate  (cytosol)
   Genes: CCVT_RS05645

6. prephenate dehydrogenase, EC 1.3.1.12
   Nicotinamide adenine dinucleotide + Prephenate → 3-(4-hydroxyphenyl)pyruvate + Carbon dioxide + Nicotinamide adenine dinucleotide - reduced  (cytosol)
   Genes: 1121268.3.319_24.peg
   MetaNetX MNXR4402

7. PrephenateNADP+ oxidoreductase(decarboxylating), EC 1.3.1.13
   Nicotinamide adenine dinucleotide phosphate + Prephenate → 3-(4-hydroxyphenyl)pyruvate + Carbon dioxide + Nicotinamide adenine dinucleotide phosphate - reduced  (cytosol)
   Genes: C514_RS0101570 or CCVT_RS07465
   MetaNetX MNXR4403

8. ATP:[protein]-L-tyrosine O-phosphotransferase (receptor-type)
   ATP + proton + Protein tyrosine ⇌ Protein Tyrosine Phosphate + ADP  (cytosol)
   Genes: CCVT_RS01140 or CCVT_RS08195 or CCVT_RS03570 or CCVT_RS04575 or CCVT_RS08905 or CCVT_RS02555